Hemolysis
Mus musculus, Rat Genome Database disease ontology annotations

The destruction of ERYTHROCYTES by many different causal agents such as antibodies, bacteria, chemicals, temperature, and changes in tonicity.

Identifier: DOID:9003603
Synonyms: Extravascular Hemolyses; Extravascular Hemolysis; Intravascular Hemolyses; Intravascular Hemolysis
Parent terms: is a Pathologic Processes
Child terms with annotated genes: X-linked thrombocytopenia with beta-thalassemia (1)
Evidence codes: ISO sequence orthology

Genes annotated directly (9):
- G6pdx (glucose-6-phosphate dehydrogenase X-linked): ISO from CTD PMID:5432368
- Sod1 (superoxide dismutase 1, soluble): ISO from CTD PMID:25247420
- Atp7a (ATPase, copper transporting, alpha polypeptide): ISO from CTD PMID:25247420
- Hmox1 (heme oxygenase 1): ISO from CTD PMID:25247420
- Gpx1 (glutathione peroxidase 1): ISO PMID:5766310
- C3 (complement component 3): ISO PMID:31196848
- Hp (haptoglobin): ISO from CTD PMID:25247420
- Slc40a1 (solute carrier family 40 (iron-regulated transporter), member 1): ISO from CTD PMID:25247420
- Il33 (interleukin 33): ISO PMID:26107423

Further genes annotated to more specific terms (1):
Gata1
